A KEGG organism pathway
Organism: Staphylococcus arlettae (Prokaryotes > Bacteria > Bacilli > Staphylococcus)
The steps and any description are KEGG's general ones. This genome's genes are matched to them by orthology.

## Reactions
Chloroacetaldehyde => Chloroacetic acid. Chloroacetaldehyde + NAD+ + H2O <=> Chloroacetic acid + NADH + H+ (R05286, EC 1.2.1.3). Catalysed by aldehyde dehydrogenase (NAD+): SAP2_02920, SAP2_08280.
Chloroacetic acid => Glycolate. Chloroacetic acid + H2O <=> Glycolate + Hydrochloric acid (R05287, EC 3.8.1.2). Catalysed by 2-haloacid dehalogenase: dhlB (SAP2_04800).
trans-3-Chloroallyl aldehyde => trans-3-Chloroacrylic acid. trans-3-Chloroallyl aldehyde + H2O <=> trans-3-Chloroacrylic acid + 2 H+ (R05237, EC 1.2.1.3). Catalysed by aldehyde dehydrogenase (NAD+): SAP2_02920, SAP2_08280.
cis-3-Chloroallyl aldehyde => cis-3-Chloroacrylic acid. cis-3-Chloroallyl aldehyde + H2O <=> cis-3-Chloroacrylic acid + 2 H+ (R05238, EC 1.2.1.3). Catalysed by aldehyde dehydrogenase (NAD+): SAP2_02920, SAP2_08280.

The pathway described above: Chloroalkane and chloroalkene degradation - Staphylococcus arlettae
KEGG pathway sarl00625
Class: Metabolism > Xenobiotics biodegradation and metabolism
